Organism: Selaginella moellendorffii
Source: MapMan bin assignment (PLAZA 5.0)

Factor (1):
SMO358G0213

MapMan bin: Cellular respiration > oxidative phosphorylation > NADH dehydrogenase complex > assembly
Identifier: 2.4.1.5
Parent bin: Cellular respiration > oxidative phosphorylation > NADH dehydrogenase complex
Child terms with annotated genes: Cellular respiration > oxidative phosphorylation > NADH dehydrogenase complex > assembly > assembly factor (CIAF1) (1)
